Organism: Lotus japonicus
Source: MapMan bin assignment (MapMan store resource 543)

Genes assigned to this bin (3):
- lotjagi2g1v0308900
- lotjagi4g1v0184600
- lotjagi4g1v0246400

MapMan bin: Phytohormone action > abscisic acid > transport > abscisic acid transporter (AIT)
Identifier: 11.1.4.1
Parent bin: Phytohormone action > abscisic acid > transport
